Organism: Tritonibacter litoralis. Proteins placed by automatic annotation (unreviewed entries).

Sub-pathway: L-ectoine from L-aspartate 4-semialdehyde
Step 1 of 3: diaminobutyrate--2-oxoglutarate transaminase (EC 2.6.1.76). Genes: ectB (GFB49_15260, A0A843YKT0)
  L-2,4-diaminobutanoate + 2-oxoglutarate = L-aspartate 4-semialdehyde + L-glutamate [RHEA:11160]
Step 2 of 3: diaminobutyrate acetyltransferase (EC 2.3.1.178). Genes: ectA (GFB49_15265, A0A843YK78)
  L-2,4-diaminobutanoate + acetyl-CoA = (2S)-4-acetamido-2-aminobutanoate + CoA + H(+) [RHEA:16901]
Step 3 of 3: ectoine synthase (EC 4.2.1.108). Genes: ectC (GFB49_15255, A0A843YKN8)
  (2S)-4-acetamido-2-aminobutanoate = L-ectoine + H2O [RHEA:17281]

Pathway: ectoine biosynthesis (amine and polyamine biosynthesis) in Tritonibacter litoralis.
